Ascorbate and aldarate metabolism - Deinococcus radiodurans
KEGG pathway dra00053
Organism: Deinococcus radiodurans (Prokaryotes > Bacteria > Deinococcota > Deinococcus)
Genes are placed on KEGG's reference pathway by orthology. The organism may not use every step.
Class: Metabolism > Carbohydrate metabolism

Reactions
L-Gulonate <=> L-Gulono-1,4-lactone. L-Gulono-1,4-lactone + H2O <=> L-Gulonate (R02933, EC 3.1.1.17). Catalysed by gluconolactonase: DR_0277.
D-Glucuronolactone <=> D-Glucarate. D-Glucuronolactone + NAD+ + 2 H2O <=> D-Glucarate + NADH + H+ (R02957, EC 1.2.1.3). Catalysed by aldehyde dehydrogenase (NAD+): DR_A0126.
2,5-Dioxopentanoate <=> 2-Oxoglutarate. 2,5-Dioxopentanoate + NADP+ + H2O <=> 2-Oxoglutarate + NADPH + H+ (R00264, EC 1.2.1.3). Catalysed by aldehyde dehydrogenase (NAD+): DR_A0126.
D-Galacturonate => D-Galactaro-1,5-lactone. D-Galacturonate + NAD+ <=> D-Galactaro-1,5-lactone + NADH + H+ (R10841, EC 1.1.1.203). Catalysed by uronate dehydrogenase: DR_A0222.

Compounds on the reference map, across all species
Pyruvate; 2-Oxoglutarate; UDP-glucose; Ascorbate; GDP-mannose; myo-Inositol; UDP-glucuronate; D-Glucuronate; D-Arabinose; D-Xylulose 5-phosphate; L-Arabinose; D-Galacturonate; 2,5-Dioxopentanoate; L-Arabinonate; D-Tagaturonate; UDP-D-galacturonate; 3-Dehydro-L-gulonate; D-Arabinono-1,4-lactone; 5-Dehydro-4-deoxy-D-glucarate; 2-Dehydro-3-deoxy-L-arabinonate; L-Gulonate; D-Glucarate; D-Arabinonate; D-Galactarate; L-Gulono-1,4-lactone; Monodehydroascorbate; L-Ribulose 5-phosphate; L-Arabinono-1,4-lactone; L-Galactono-1,4-lactone; 2-Hydroxy-3-oxopropanoate; Threonate; L-Galactose; GDP-L-galactose; D-Glucuronolactone; beta-D-Glucuronoside; 3-Dehydro-L-threonate; L-xylo-Hexulonolactone; L-Xylulose 5-phosphate; 2-Dehydro-3-deoxy-D-xylonate; 2-Dehydro-3-deoxy-D-glucarate; 1-Phospho-alpha-D-galacturonate; (4R,5S)-4,5,6-Trihydroxy-2,3-dioxohexanoate; D-Glucuronate 1-phosphate; L-Xylonate; L-Lyxonate; Dehydroascorbate; Dehydro-D-arabinono-1,4-lactone; 3-Dehydro-L-gulonate 6-phosphate; L-Gulose; L-Gulose 1-phosphate; GDP-L-gulose; beta-L-Galactose 1-phosphate; L-Galactonate; L-Ascorbate 6-phosphate; D-Galactaro-1,5-lactone; D-Galactaro-1,4-lactone; L-Galactono-1,5-lactone

Related pathways
Citrate cycle (TCA cycle); Fructose and mannose metabolism; Amino sugar and nucleotide sugar metabolism; Glyoxylate and dicarboxylate metabolism
